Selenocysteinyl-tRNA(Sec) biosynthesis in Agrococcus sediminis

Class: Aminoacyl-tRNA biosynthesis. Proteins placed by automatic annotation (unreviewed entries).

Sub-pathway: L-seryl-tRNA(Sec) from L-serine and tRNA(Sec)
Step 1 of 1: serine--tRNA ligase (EC 6.1.1.11). Genes: serS (FQ330_03005, A0A5M8QK25)
  tRNA(Ser) + L-serine + ATP = L-seryl-tRNA(Ser) + AMP + diphosphate + H(+) [RHEA:12292]
  tRNA(Sec) + L-serine + ATP = L-seryl-tRNA(Sec) + AMP + diphosphate + H(+) [RHEA:42580]
